Organism: Vineibacter terrae. Proteins placed by automatic annotation (unreviewed entries).

Sub-pathway: 5-aminolevulinate from glycine
Step 1 of 1: 5-aminolevulinate synthase (EC 2.3.1.37). Genes: hemA (FHP25_33330, A0A5C8PBB2)
  succinyl-CoA + glycine + H(+) = 5-aminolevulinate + CO2 + CoA [RHEA:12921]

Sub-pathway: coproporphyrinogen-III from 5-aminolevulinate
Step 1 of 4: porphobilinogen synthase (EC 4.2.1.24). Genes: hemB (FHP25_29360, A0A5C8PE77)
  2 5-aminolevulinate = porphobilinogen + 2 H2O + H(+) [RHEA:24064]
Step 2 of 4: hydroxymethylbilane synthase (EC 2.5.1.61). Genes: hemC (FHP25_15280, A0A5C8PMY0)
  4 porphobilinogen + H2O = hydroxymethylbilane + 4 NH4(+) [RHEA:13185]
Step 3 of 4: uroporphyrinogen-III synthase (EC 4.2.1.75). Genes: FHP25_15285 (A0A5C8PM01)
  hydroxymethylbilane = uroporphyrinogen III + H2O [RHEA:18965]
Step 4 of 4: uroporphyrinogen decarboxylase (EC 4.1.1.37). Genes: hemE (FHP25_12455, A0A5C8PP09)
  uroporphyrinogen III + 4 H(+) = coproporphyrinogen III + 4 CO2 [RHEA:19865]

Sub-pathway: protoporphyrinogen-IX from coproporphyrinogen-III (AdoMet route)
Step 1 of 1: coproporphyrinogen dehydrogenase (EC 1.3.98.3). Genes: hemN (FHP25_29145, A0A5C8PCR8)
  coproporphyrinogen III + 2 S-adenosyl-L-methionine = protoporphyrinogen IX + 2 5'-deoxyadenosine + 2 L-methionine + 2 CO2 [RHEA:15425]

Sub-pathway: protoporphyrinogen-IX from coproporphyrinogen-III (O2 route)
Step 1 of 1: coproporphyrinogen oxidase (EC 1.3.3.3). Genes: hemF (FHP25_37680, A0A5C8P7N4)
  coproporphyrinogen III + O2 + 2 H(+) = protoporphyrinogen IX + 2 CO2 + 2 H2O [RHEA:18257]

Sub-pathway: protoporphyrin-IX from protoporphyrinogen-IX
Step 1 of 1. Genes: hemJ (FHP25_12465, A0A5C8PNR7)
  protoporphyrinogen IX + 3 A = protoporphyrin IX + 3 AH2 [RHEA:62000]

Pathway: protoporphyrin-IX biosynthesis (porphyrin-containing compound metabolism) in Vineibacter terrae.
